Pathway: Cortisol synthesis and secretion - Symphalangus syndactylus (siamang)
KEGG pathway ssyn04927
Organism: Symphalangus syndactylus (siamang) (Eukaryotes > Animals > Mammals > Primates)
Derived from the reference map by orthology, which does not show that the pathway is active here.
Class: Organismal Systems > Endocrine system

Interactions and regulation (reference wiring, genes placed by orthology):
MC2R binds MRAP.
POMC activates MC2R.
MC2R activates GNAS/129474810 [GNAS].
GNAS/129474810 [GNAS] activates ADCY1 group (ADCY1, ADCY2, ADCY3, ADCY4, ADCY5, ADCY6, ADCY7, ADCY8, ADCY9).
ADCY1 group activates 3',5'-Cyclic AMP.
3',5'-Cyclic AMP activates PRKACA/PRKACG/PRKACB.
PRKACA/PRKACG/PRKACB inhibits KCNK2.
PRKACA/PRKACG/PRKACB activates NR5A1, NR4A1, SP1, PBX1 and CREB1 group (CREB1, ATF2, ATF4, CREB3L3, CREB3L1, CREB3L2, CREB3, CREB3L4, CREB5, ATF6B, 129488401 [ATF4]).
NR5A1 induces expression of 129486883 [CYP11B1], CYP17A1, STAR and NCEH1.
KCNK2 indirectly activates CACNA1G/CACNA1H/CACNA1I.
CREB1 group induces expression of STAR, 129486883 [CYP11B1], CYP17A1 and NCEH1.
PBX1 induces expression of 129486883 [CYP11B1], CYP17A1, STAR and NCEH1.
SP1 induces expression of 129486883 [CYP11B1], CYP17A1, STAR and NCEH1.
NR4A1 induces expression of 129486883 [CYP11B1], CYP17A1, STAR and NCEH1.
AGT activates AGTR1.
AGTR1 activates GNAQ/GNA11.
GNAQ/GNA11 activates PLCB3 group (PLCB3, PLCB1, PLCB4, PLCB2).
GNAQ/GNA11 indirectly inhibits KCNK2.
PLCB3 group activates D-myo-Inositol 1,4,5-trisphosphate.
D-myo-Inositol 1,4,5-trisphosphate activates ITPR1/ITPR2/ITPR3.
NR0B1 inhibits NR5A1.
Calcium cation inhibits KCNK2.

Genes:
134733865: 3beta-hydroxy-Delta5-steroid dehydrogenase / steroid Delta-isomerase [K00070; EC 1.1.1.145, 5.3.3.1]
134733875: 3beta-hydroxy-Delta5-steroid dehydrogenase / steroid Delta-isomerase [K00070; EC 1.1.1.145, 5.3.3.1]
HSD3B1 (134734675): 3beta-hydroxy-Delta5-steroid dehydrogenase / steroid Delta-isomerase [K00070; EC 1.1.1.145, 5.3.3.1]
129486883: steroid 11beta-monooxygenase [K00497; EC 1.14.15.4]
CYP11A1 (129482269): cholesterol monooxygenase (side-chain-cleaving) [K00498; EC 1.14.15.6]
CYP17A1 (129466716): steroid 17alpha-monooxygenase / 17alpha-hydroxyprogesterone deacetylase [K00512; EC 1.14.14.19, 1.14.14.32]
CYP21A2 (129473274): steroid 21-monooxygenase [K00513; EC 1.14.14.16]
AGTR1 (129466137): (RefSeq) type-1 angiotensin II receptor isoform X1 [K04166]
MC2R (129489739): melanocortin 2 receptor [K04200]
PRKACA (129460390): protein kinase A [K04345; EC 2.7.11.11]
PRKACG (129490466): protein kinase A [K04345; EC 2.7.11.11]
PRKACB (134733693): protein kinase A [K04345; EC 2.7.11.11]
ATF4 (129467650): cyclic AMP-dependent transcription factor ATF-4 [K04374]
129488401: cyclic AMP-dependent transcription factor ATF-4 [K04374]
ATF2 (129488074): cyclic AMP-dependent transcription factor ATF-2 [K04450]
NR4A1 (129491046): nuclear receptor subfamily 4 group A member 1 [K04465]
GNAS (129474806): guanine nucleotide-binding protein G(s) subunit alpha [K04632]
129474810: guanine nucleotide-binding protein G(s) subunit alpha [K04632]
GNAQ (129479294): guanine nucleotide-binding protein G(q) subunit alpha [K04634]
GNA11 (129465309): guanine nucleotide-binding protein subunit alpha-11 [K04635]
SP1 (129466125): transcription factor Sp1 [K04684]
129483539: voltage-dependent calcium channel L type alpha-1C [K04850]
CACNA1D (129479899): voltage-dependent calcium channel L type alpha-1D [K04851]
CACNA1F (129475606): voltage-dependent calcium channel L type alpha-1F [K04853]
CACNA1G (129469799): voltage-dependent calcium channel T type alpha-1G [K04854]
CACNA1H (129462210): voltage-dependent calcium channel T type alpha-1H [K04855]
CACNA1I (129467400): voltage-dependent calcium channel T type alpha-1I [K04856]
CACNA1S (129458080): voltage-dependent calcium channel L type alpha-1S [K04857]
KCNA4 (129484296): potassium voltage-gated channel Shaker-related subfamily A member 4 [K04877]
KCNK2 (129458606): potassium channel subfamily K member 2 [K04913]
KCNK3 (129468439): potassium channel subfamily K member 3 [K04914]
ITPR1 (129471345): inositol 1,4,5-triphosphate receptor type 1 [K04958]
ITPR2 (129483233): inositol 1,4,5-triphosphate receptor type 2 [K04959]
ITPR3 (129473782): inositol 1,4,5-triphosphate receptor type 3 [K04960]
POMC (129468534): proopiomelanocortin [K05228]
PLCB3 (129460108): (RefSeq) 1-phosphatidylinositol 4,5-bisphosphate phosphodiesterase beta-3 isoform X1 [K05858; EC 3.1.4.11]
PLCB1 (129474256): (RefSeq) 1-phosphatidylinositol 4,5-bisphosphate phosphodiesterase beta-1 isoform X1 [K05858; EC 3.1.4.11]
PLCB4 (129474865): (RefSeq) 1-phosphatidylinositol 4,5-bisphosphate phosphodiesterase beta-4 isoform X1 [K05858; EC 3.1.4.11]
PLCB2 (129482631): (RefSeq) 1-phosphatidylinositol 4,5-bisphosphate phosphodiesterase beta-2 isoform X1 [K05858; EC 3.1.4.11]
CREB1 (129488339): cyclic AMP-responsive element-binding protein 1 [K05870]
ADCY1 (129489943): adenylate cyclase 1 [K08041; EC 4.6.1.1]
ADCY2 (129464955): adenylate cyclase 2 [K08042; EC 4.6.1.1]
ADCY3 (129468529): adenylate cyclase 3 [K08043; EC 4.6.1.1]
ADCY4 (129489292): adenylate cyclase 4 [K08044; EC 4.6.1.1]
ADCY5 (129471707): adenylate cyclase 5 [K08045; EC 4.6.1.1]
ADCY6 (129491141): adenylate cyclase 6 [K08046; EC 4.6.1.1]
ADCY7 (129492521): adenylate cyclase 7 [K08047; EC 4.6.1.1]
ADCY8 (129486826): adenylate cyclase 8 [K08048; EC 4.6.1.1]
ADCY9 (129462674): adenylate cyclase 9 [K08049; EC 4.6.1.1]
NR5A1 (129478897): steroidogenic factor 1 [K08560]
NR0B1 (129475721): nuclear receptor subfamily 0 group B member 1 [K08562]
CREB5 (129490105): cyclic AMP-responsive element-binding protein 5 [K09047]
CREB3L3 (129465340): cyclic AMP-responsive element-binding protein 3 [K09048]
CREB3L1 (129483878): cyclic AMP-responsive element-binding protein 3 [K09048]
CREB3L2 (129485054): cyclic AMP-responsive element-binding protein 3 [K09048]
CREB3 (129490185): cyclic AMP-responsive element-binding protein 3 [K09048]
CREB3L4 (134734346): cyclic AMP-responsive element-binding protein 3 [K09048]
ATF6B (129473322): cyclic AMP-dependent transcription factor ATF-6 beta [K09049]
PBX1 (134733975): pre-B-cell leukemia transcription factor 1 [K09355]
AGT (129458547): angiotensinogen [K09821]
LDLR (129460541): (RefSeq) low-density lipoprotein receptor isoform X3 [K12473]
SCARB1 (129461213): (RefSeq) scavenger receptor class B member 1 isoform X13 [K13885]
NCEH1 (134733081): neutral cholesterol ester hydrolase 1 [K14349; EC 3.1.1.-]
129459769: calcium release-activated calcium channel protein 1 [K16056]
STAR (129491523): steroidogenic acute regulatory protein, mitochondrial [K16931]
PDE8B (129457446): high affinity cAMP-specific and IBMX-insensitive 3',5'-cyclic phosphodiesterase 8 [K18437; EC 3.1.4.53]
PDE8A (129482125): high affinity cAMP-specific and IBMX-insensitive 3',5'-cyclic phosphodiesterase 8 [K18437; EC 3.1.4.53]
MRAP (129482923): melanocortin-2 receptor accessory protein [K22398]
